Organism: Schizosaccharomyces pombe

Inferred computationally, by protein orthology, from the curated human pathway; names of forms and residue numbers follow that pathway's proteins.

Steps, following the curated links (steps without a link are placed after those that make their inputs):

(1) Pyridoxine is phosphorylated
Reaction: PDX + ATP → ADP + PDXP
Compartment: cytosol
Catalyst: 2xPDXK:2xZn2+, pyridoxal kinase activity (EC 2.7.1.35)
Where:
  PDX = pyridoxine
  PDXP = pyridoxine 5'-phosphate
  2xPDXK:2xZn2+ = complex of 2 Zn2+, 2 PDXK (SPCC18.10)
PMID: 10987144, 15249053
Followed by: step 2

(2) 2xPNPO:2xFMN oxidizes PDXP to PXLP
Reaction: O2 + PDXP → PXLP + H2O2
Compartment: cytosol
Catalyst: 2xPNPO:2xFMN, pyridoxamine phosphate oxidase activity (EC 1.4.3.5)
Where:
  PXLP = pyridoxal 5'-phosphate(2-)
  2xPNPO:2xFMN = complex of 2 FMN, 2 PNPO (SPAC1093.02)
PMID: 15182361

(3) Pyridoxamine is phosphorylated
Reaction: PXA + ATP → ADP + PXAP
Compartment: cytosol
Catalyst: 2xPDXK:2xZn2+, pyridoxal kinase activity (EC 2.7.1.35)
Where:
  PXA = pyridoxamine
  PXAP = pyridoxamine 5'-phosphate
PMID: 10987144, 15249053
Followed by: step 4

(4) 2xPNPO:2xFMN oxidizes PXAP to PXLP
Reaction: H2O + O2 + PXAP → PXLP + NH4+ + H2O2
Compartment: cytosol
Catalyst: 2xPNPO:2xFMN, pyridoxamine phosphate oxidase activity (EC 1.4.3.5)
PMID: 15182361

(5) 2xPDXK:2xZn2+ phosphorylates PXL
Reaction: PXL + ATP → ADP + PXLP
Compartment: cytosol
Catalyst: 2xPDXK:2xZn2+, pyridoxal kinase activity (EC 2.7.1.35)
Where:
  PXL = pyridoxal
PMID: 10987144, 15249053

Participating genes (2): SPAC1093.02, SPCC18.10

Name of the pathway: Vitamin B6 activation to pyridoxal phosphate
Reactome R-SPO-964975; GO: vitamin B6 metabolic process (GO:0042816)

Part of: Metabolism of water-soluble vitamins and cofactors

PMID: 10024608